Retinol metabolism in Neotoma lepida

Class: Cofactor metabolism. Proteins placed by automatic annotation (unreviewed entries).

Member: hydroperoxy icosatetraenoate dehydratase (EC 4.2.1.152). Genes: A6R68_12896 (A0A1A6H2K5)
  all-trans-retinol + reduced [NADPH--hemoprotein reductase] + O2 = all-trans-retinal + oxidized [NADPH--hemoprotein reductase] + 2 H2O + H(+) [RHEA:42092]
  17beta-estradiol + reduced [NADPH--hemoprotein reductase] + O2 = 2-hydroxy-17beta-estradiol + oxidized [NADPH--hemoprotein reductase] + H2O + H(+) [RHEA:47212]
  estrone + reduced [NADPH--hemoprotein reductase] + O2 = 4-hydroxyestrone + oxidized [NADPH--hemoprotein reductase] + H2O + H(+) [RHEA:47292]
  estrone + reduced [NADPH--hemoprotein reductase] + O2 = 2-hydroxyestrone + oxidized [NADPH--hemoprotein reductase] + H2O + H(+) [RHEA:47208]
  17beta-estradiol + reduced [NADPH--hemoprotein reductase] + O2 = 4-hydroxy-17beta-estradiol + oxidized [NADPH--hemoprotein reductase] + H2O + H(+) [RHEA:47280]
  (4Z,7Z,10Z,13Z,16Z,19Z)-docosahexaenoate + reduced [NADPH--hemoprotein reductase] + O2 = (19R,20S)-epoxy-(4Z,7Z,10Z,13Z,16Z)-docosapentaenoate + oxidized [NADPH--hemoprotein reductase] + H2O + H(+) [RHEA:52120]
  (5Z,8Z,11Z,14Z)-eicosatetraenoate + reduced [NADPH--hemoprotein reductase] + O2 = (14R,15S)-epoxy-(5Z,8Z,11Z)-eicosatrienoate + oxidized [NADPH--hemoprotein reductase] + H2O + H(+) [RHEA:49860]
  all-trans-retinal + reduced [NADPH--hemoprotein reductase] + O2 = all-trans-retinoate + oxidized [NADPH--hemoprotein reductase] + H2O + 2 H(+) [RHEA:42088]
  (12S)-hydroperoxy-(5Z,8Z,10E,14Z)-eicosatetraenoate = 12-oxo-(5Z,8Z,10E,14Z)-eicosatetraenoate + H2O [RHEA:37947]
  (13S)-hydroperoxy-(9Z,11E)-octadecadienoate = 13-oxo-(9Z,11E)-octadecadienoate + H2O [RHEA:48716]
  (5S)-hydroperoxy-(6E,8Z,11Z,14Z)-eicosatetraenoate = 5-oxo-(6E,8Z,11Z,14Z)-eicosatetraenoate + H2O [RHEA:48632]
  (15S)-hydroperoxy-(5Z,8Z,11Z,13E)-eicosatetraenoate = 15-oxo-(5Z,8Z,11Z,13E)-eicosatetraenoate + H2O [RHEA:48636]
  (5Z,8Z,11Z,14Z,17Z)-eicosapentaenoate + reduced [NADPH--hemoprotein reductase] + O2 = (17R,18S)-epoxy-(5Z,8Z,11Z,14Z)-eicosatetraenoate + oxidized [NADPH--hemoprotein reductase] + H2O + H(+) [RHEA:39779]
  (5Z,8Z,11Z,14Z)-eicosatetraenoate + reduced [NADPH--hemoprotein reductase] + O2 = 19-hydroxy-(5Z,8Z,11Z,14Z)-eicosatetraenoate + oxidized [NADPH--hemoprotein reductase] + H2O + H(+) [RHEA:39759]
Member: hydroperoxy icosatetraenoate dehydratase (EC 4.2.1.152). Genes: A6R68_12890 (A0A1A6H1Q3)
  all-trans-retinol + reduced [NADPH--hemoprotein reductase] + O2 = all-trans-retinal + oxidized [NADPH--hemoprotein reductase] + 2 H2O + H(+) [RHEA:42092]
  estrone + reduced [NADPH--hemoprotein reductase] + O2 = 4-hydroxyestrone + oxidized [NADPH--hemoprotein reductase] + H2O + H(+) [RHEA:47292]
  17beta-estradiol + reduced [NADPH--hemoprotein reductase] + O2 = 2-hydroxy-17beta-estradiol + oxidized [NADPH--hemoprotein reductase] + H2O + H(+) [RHEA:47212]
  estrone + reduced [NADPH--hemoprotein reductase] + O2 = 2-hydroxyestrone + oxidized [NADPH--hemoprotein reductase] + H2O + H(+) [RHEA:47208]
  17beta-estradiol + reduced [NADPH--hemoprotein reductase] + O2 = 4-hydroxy-17beta-estradiol + oxidized [NADPH--hemoprotein reductase] + H2O + H(+) [RHEA:47280]
  (4Z,7Z,10Z,13Z,16Z,19Z)-docosahexaenoate + reduced [NADPH--hemoprotein reductase] + O2 = (19R,20S)-epoxy-(4Z,7Z,10Z,13Z,16Z)-docosapentaenoate + oxidized [NADPH--hemoprotein reductase] + H2O + H(+) [RHEA:52120]
  (5Z,8Z,11Z,14Z)-eicosatetraenoate + reduced [NADPH--hemoprotein reductase] + O2 = (14R,15S)-epoxy-(5Z,8Z,11Z)-eicosatrienoate + oxidized [NADPH--hemoprotein reductase] + H2O + H(+) [RHEA:49860]
  all-trans-retinal + reduced [NADPH--hemoprotein reductase] + O2 = all-trans-retinoate + oxidized [NADPH--hemoprotein reductase] + H2O + 2 H(+) [RHEA:42088]
  (13S)-hydroperoxy-(9Z,11E)-octadecadienoate = 13-oxo-(9Z,11E)-octadecadienoate + H2O [RHEA:48716]
  (12S)-hydroperoxy-(5Z,8Z,10E,14Z)-eicosatetraenoate = 12-oxo-(5Z,8Z,10E,14Z)-eicosatetraenoate + H2O [RHEA:37947]
  (5S)-hydroperoxy-(6E,8Z,11Z,14Z)-eicosatetraenoate = 5-oxo-(6E,8Z,11Z,14Z)-eicosatetraenoate + H2O [RHEA:48632]
  (15S)-hydroperoxy-(5Z,8Z,11Z,13E)-eicosatetraenoate = 15-oxo-(5Z,8Z,11Z,13E)-eicosatetraenoate + H2O [RHEA:48636]
  (5Z,8Z,11Z,14Z,17Z)-eicosapentaenoate + reduced [NADPH--hemoprotein reductase] + O2 = (17R,18S)-epoxy-(5Z,8Z,11Z,14Z)-eicosatetraenoate + oxidized [NADPH--hemoprotein reductase] + H2O + H(+) [RHEA:39779]
  (5Z,8Z,11Z,14Z)-eicosatetraenoate + reduced [NADPH--hemoprotein reductase] + O2 = 19-hydroxy-(5Z,8Z,11Z,14Z)-eicosatetraenoate + oxidized [NADPH--hemoprotein reductase] + H2O + H(+) [RHEA:39759]
Other members. Genes: A6R68_13027 (A0A1A6H289)
